AMMECR1L
Organism: Homo sapiens
Evidence: text mining, prediction, high-throughput screens or automatic expansion of pathway diagrams; not curated as such by hand
Identifier: Q6DCA0
Protein name: AMMECR1-like protein

Text-mined or predicted regulation:
- Transcription factors without a cited paper, each regulates transcription of AMMECR1L: CTCF, TFAP2C [HOCOMOCO, PAZAR, DoRothEA confidence C]; E2F1 [RegNetwork, TRED, DoRothEA confidence D]; EGR1, ETS1, FOXA1, GATA3, PRDM14 [PAZAR, DoRothEA confidence D]